putrescine degradation IV

Organism: Arabidopsis thaliana Ler
Source: LerCyc enzyme list, placed on PMN pathways by enzyme name (computationally predicted pathway/genome database)

Identifier: PWY-2
Pathway class: Putrescine Degradation
Evidence in the reference record: experimental
References: PMID 9681017

Summary (from the reference record of this pathway):
General Backround Polyamines (the most common of which are putrescine, spermidine and spermine), a group of positively charged small molecules present in virtually in all living organisms, have been implicated in many biological processes, including binding to nucleic acids, stabilizing membranes, and stimulating several enzymes [PMID 3157043, 4873311, 1409623, 2185470]. Although polyamines are clearly necessary for optimal cell growth, a surplus of polyamines can cause inhibition of growth and protein synthesis [PMID 8223591], and thus a balance is desired between the production and breakdown of polyamines About This Pathway The unique feature of this pathway is the enzyme catalyzing the first step, a H2O2-generating copper-containing amine oxidase that acts upon putrescine.

Reactions in order:
1. dioxygen + H2O + putrescine => ammonium + hydrogen peroxide + 4-aminobutanal (EC 1.4.3.10; PUTRESCINE-OXIDASE-RXN)
   enzyme: putrescine oxidase, encoded by GENE-AXX17_AT4G17300
2. 4-aminobutanal <=> 1-pyrroline + H2O (EC 2.6.1.82; RXN-6423; spontaneous)
3. 4-aminobutanal + NAD+ + H2O => 4-aminobutanoate + NADH + 2 H+ (EC 1.2.1.19; AMINOBUTDEHYDROG-RXN)
   no enzyme is linked to this step in the database
   follows step 1

Genes (1): GENE-AXX17_AT4G17300
